A KEGG organism pathway
Organism: Dickeya fangzhongdai DSM 101947 (Prokaryotes > Bacteria > Enterobacteria > Dickeya)
The steps and any description are KEGG's general ones. This genome's genes are matched to them by orthology.

## Reaction sequence 1 (genes listed for only part of it)
1. L-Methionine => S-Adenosyl-L-methionine. Orthophosphate + Diphosphate + S-Adenosyl-L-methionine <=> ATP + L-Methionine + H2O (R00177, EC 2.5.1.6). Catalysed by S-adenosylmethionine synthetase: metK (CVE23_19395).
2. S-Adenosyl-L-methionine => S-Adenosylmethioninamine. S-Adenosyl-L-methionine + H+ <=> S-Adenosylmethioninamine + CO2 (R00178, EC 4.1.1.50). Catalysed by S-adenosylmethionine decarboxylase: CVE23_16870.
3. S-Adenosylmethioninamine => 5'-Methylthioadenosine. S-Adenosylmethioninamine + Putrescine <=> 5'-Methylthioadenosine + Spermidine (R01920, EC 2.5.1.16). Catalysed by spermidine synthase: CVE23_16865.
4. 5'-Methylthioadenosine => 5-Methylthio-D-ribose. 5'-Methylthioadenosine + H2O <=> Adenine + 5-Methylthio-D-ribose (R01401, EC 3.2.2.9). Catalysed by adenosylhomocysteine nucleosidase: CVE23_16720.
5. 5-Methylthio-D-ribose => S-Methyl-5-thio-D-ribose 1-phosphate. ATP + 5-Methylthio-D-ribose <=> ADP + S-Methyl-5-thio-D-ribose 1-phosphate (R04143, EC 2.7.1.100). Catalysed by 5-methylthioribose kinase: CVE23_17350.
- Alternative to steps 4-5: 5'-Methylthioadenosine => S-Methyl-5-thio-D-ribose 1-phosphate. 5'-Methylthioadenosine + Orthophosphate <=> Adenine + S-Methyl-5-thio-D-ribose 1-phosphate (R01402, EC 2.4.2.28). Catalysed by purine-nucleoside/S-methyl-5'-thioadenosine phosphorylase / adenosine deaminase: CVE23_16960.
6. S-Methyl-5-thio-D-ribose 1-phosphate <=> S-Methyl-5-thio-D-ribulose 1-phosphate (R04420, EC 5.3.1.23). Catalysed by methylthioribose-1-phosphate isomerase: mtnA (CVE23_17355).
7. S-Methyl-5-thio-D-ribulose 1-phosphate => 2,3-Diketo-5-methylthiopentyl-1-phosphate. S-Methyl-5-thio-D-ribulose 1-phosphate <=> 2,3-Diketo-5-methylthiopentyl-1-phosphate + H2O (R07392, EC 4.2.1.109). Catalysed by methylthioribulose-1-phosphate dehydratase: CVE23_17370.
8. 2,3-Diketo-5-methylthiopentyl-1-phosphate => 2-Hydroxy-3-keto-5-methylthiopentenyl-1-phosphate. Reaction R07393. No gene is listed for this step.
9. 2-Hydroxy-3-keto-5-methylthiopentenyl-1-phosphate => 1,2-Dihydroxy-5-(methylthio)pent-1-en-3-one. Reaction R07394. No gene is listed for this step.
- Alternative to steps 8-9: 2,3-Diketo-5-methylthiopentyl-1-phosphate => 1,2-Dihydroxy-5-(methylthio)pent-1-en-3-one. 2,3-Diketo-5-methylthiopentyl-1-phosphate + H2O <=> 1,2-Dihydroxy-5-(methylthio)pent-1-en-3-one + Orthophosphate (R07395, EC 3.1.3.77). Catalysed by enolase-phosphatase E1: mtnC (CVE23_17365).
10. 1,2-Dihydroxy-5-(methylthio)pent-1-en-3-one => 4-Methylthio-2-oxobutanoic acid. 1,2-Dihydroxy-5-(methylthio)pent-1-en-3-one + Oxygen <=> 4-Methylthio-2-oxobutanoic acid + Formate (R07364, EC 1.13.11.54). Catalysed by 1,2-dihydroxy-3-keto-5-methylthiopentene dioxygenase: CVE23_02610, CVE23_17360.
11. 4-Methylthio-2-oxobutanoic acid => L-Methionine. 4-Methylthio-2-oxobutanoic acid + L-Glutamate <=> L-Methionine + 2-Oxoglutarate (R07396, EC 2.6.1.57). Catalysed by aromatic-amino-acid transaminase: CVE23_18280.

## Reaction sequence 2 (genes listed for only part of it)
1. L-Aspartate => 4-Phospho-L-aspartate. ATP + L-Aspartate <=> ADP + 4-Phospho-L-aspartate (R00480, EC 2.7.2.4). Catalysed by aspartate kinase: CVE23_19975; bifunctional aspartokinase / homoserine dehydrogenase 1: CVE23_19265; bifunctional aspartokinase / homoserine dehydrogenase 2: metL (CVE23_21235).
2. 4-Phospho-L-aspartate => L-Aspartate 4-semialdehyde. L-Aspartate 4-semialdehyde + Orthophosphate + NADP+ <=> 4-Phospho-L-aspartate + NADPH + H+ (R02291, EC 1.2.1.11). Catalysed by aspartate-semialdehyde dehydrogenase: asd (CVE23_20735).
3. L-Aspartate 4-semialdehyde <=> L-Homoserine. L-Homoserine + NAD+ <=> L-Aspartate 4-semialdehyde + NADH + H+ (R01773, EC 1.1.1.3). Catalysed by bifunctional aspartokinase / homoserine dehydrogenase 1: CVE23_19265; bifunctional aspartokinase / homoserine dehydrogenase 2: metL. Alternatively: L-Homoserine + NADP+ <=> L-Aspartate 4-semialdehyde + NADPH + H+ (R01775, EC 1.1.1.3). Catalysed by bifunctional aspartokinase / homoserine dehydrogenase 1: CVE23_19265; bifunctional aspartokinase / homoserine dehydrogenase 2: metL.
4. L-Homoserine <=> O-Succinyl-L-homoserine. Succinyl-CoA + L-Homoserine <=> CoA + O-Succinyl-L-homoserine (R01777, EC 2.3.1.46). Catalysed by homoserine O-acetyltransferase/O-succinyltransferase: CVE23_02120; homoserine O-succinyltransferase/O-acetyltransferase: CVE23_20030.
5. O-Succinyl-L-homoserine => L-Cystathionine. O-Succinyl-L-homoserine + L-Cysteine <=> L-Cystathionine + Succinate (R03260, EC 2.5.1.48). Catalysed by cystathionine gamma-synthase: CVE23_21240.
6. From the product of step 3: L-Homoserine => O-Phospho-L-homoserine. ATP + L-Homoserine <=> ADP + O-Phospho-L-homoserine (R01771, EC 2.7.1.39). Catalysed by homoserine kinase: CVE23_19260.
7. O-Phospho-L-homoserine => L-Cystathionine. Reaction R13363. No gene is listed for this step.
8. L-Cystathionine => L-Homocysteine. L-Cystathionine + H2O <=> L-Homocysteine + Ammonia + Pyruvate (R01286, EC 4.4.1.13). Catalysed by cysteine-S-conjugate beta-lyase: CVE23_01870; cysteine-S-conjugate beta-lyase: CVE23_04550, CVE23_16110.
9. L-Homocysteine => L-Methionine. 5-Methyltetrahydrofolate + L-Homocysteine <=> Tetrahydrofolate + L-Methionine (R00946, EC 2.1.1.13). Catalysed by 5-methyltetrahydrofolate--homocysteine methyltransferase: CVE23_20005. Alternatively: 5-Methyltetrahydropteroyltri-L-glutamate + L-Homocysteine <=> Tetrahydropteroyltri-L-glutamate + L-Methionine (R04405, EC 2.1.1.14). Catalysed by 5-methyltetrahydropteroyltriglutamate--homocysteine methyltransferase: CVE23_00935, CVE23_12450.

## Reaction sequence 3
1. L-Serine <=> O-Acetyl-L-serine. L-Serine + Acetyl-CoA <=> O-Acetyl-L-serine + CoA (R00586, EC 2.3.1.30). Catalysed by serine O-acetyltransferase: CVE23_00915.
2. O-Acetyl-L-serine + Hydrogen sulfide => L-Cysteine. O-Acetyl-L-serine + Hydrogen sulfide <=> L-Cysteine + Acetate (R00897, EC 2.5.1.47). Catalysed by cysteine synthase: cysK (CVE23_04640), CVE23_06040.

## Reaction sequence 4
1. L-Serine + L-Homocysteine => L-Cystathionine. L-Serine + L-Homocysteine <=> L-Cystathionine + H2O (R01290, EC 4.2.1.22). Catalysed by cystathionine beta-synthase: CVE23_12340.
2. L-Cystathionine <=> L-Cysteine. L-Cystathionine + H2O <=> L-Cysteine + Ammonia + 2-Oxobutanoate (R01001, EC 4.4.1.1). Catalysed by cystathionine gamma-lyase: CVE23_12345.

## Reaction sequence 5 (genes listed for only part of it)
1. L-Methionine => S-Adenosyl-L-methionine. Reaction R00177 (metK), as in step 1 of reaction sequence 1.
2. S-Adenosyl-L-methionine => S-Adenosyl-L-homocysteine. Reaction R10404. No gene is listed for this step.
3. S-Adenosyl-L-homocysteine => S-Ribosyl-L-homocysteine. S-Adenosyl-L-homocysteine + H2O <=> S-Ribosyl-L-homocysteine + Adenine (R00194, EC 3.2.2.9). Catalysed by adenosylhomocysteine nucleosidase: CVE23_16720.
4. S-Ribosyl-L-homocysteine => L-Homocysteine. S-Ribosyl-L-homocysteine <=> (S)-4,5-Dihydroxypentane-2,3-dione + L-Homocysteine (R01291, EC 4.4.1.21). Catalysed by S-ribosylhomocysteine lyase: CVE23_17035.
5. L-Homocysteine => L-Cystathionine. Reaction R10305. No gene is listed for this step.
6. L-Cystathionine <=> L-Cysteine. Reaction R01001 (CVE23_12345), as in step 2 of reaction sequence 4.

## Further reactions
- Methanethiol => L-Methionine. O-Acetyl-L-homoserine + Methanethiol <=> L-Methionine + Acetate (R00651, EC 2.5.1.49). Catalysed by O-acetylhomoserine (thiol)-lyase: CVE23_16650.
- S-Adenosyl-L-methionine => N-Acyl-L-homoserine lactone + 5'-Methylthioadenosine. Acyl-[acyl-carrier protein] + S-Adenosyl-L-methionine <=> Acyl-carrier protein + 5'-Methylthioadenosine + N-Acyl-L-homoserine lactone (R08940, EC 2.3.1.184). Catalysed by acyl homoserine lactone synthase: CVE23_00610.
- 1,2-Dihydroxy-5-(methylthio)pent-1-en-3-one => 3-(Methylthio)propanoate. 1,2-Dihydroxy-5-(methylthio)pent-1-en-3-one + Oxygen <=> 3-(Methylthio)propanoate + Formate + CO (R07363, EC 1.13.11.53). Catalysed by 1,2-dihydroxy-3-keto-5-methylthiopentene dioxygenase: CVE23_02610, CVE23_17360.
- L-Homoserine => O-Acetyl-L-homoserine. Acetyl-CoA + L-Homoserine <=> CoA + O-Acetyl-L-homoserine (R01776, EC 2.3.1.31). Catalysed by homoserine O-acetyltransferase/O-succinyltransferase: CVE23_02120; homoserine O-succinyltransferase/O-acetyltransferase: CVE23_20030.
- O-Acetyl-L-homoserine => L-Homocysteine. O-Acetyl-L-homoserine + Hydrogen sulfide <=> L-Homocysteine + Acetate (R01287, EC 2.5.1.49). Catalysed by O-acetylhomoserine (thiol)-lyase: CVE23_16650.
- O-Acetyl-L-homoserine => L-Homocysteine. O-Acetyl-L-homoserine + Thiosulfate + Thioredoxin + H+ <=> L-Homocysteine + Sulfite + Thioredoxin disulfide + Acetate (R02026). Catalysed by cystathionine gamma-synthase: CVE23_21240; O-acetylhomoserine (thiol)-lyase: CVE23_16650.
- O-Acetyl-L-homoserine => L-Cystathionine. O-Acetyl-L-homoserine + L-Cysteine <=> L-Cystathionine + Acetate (R03217, EC 2.5.1.48). Catalysed by cystathionine gamma-synthase: CVE23_21240.
- O-Succinyl-L-homoserine => 2-Oxobutanoate. O-Succinyl-L-homoserine + H2O <=> 2-Oxobutanoate + Succinate + Ammonia (R00999, EC 2.5.1.48). Catalysed by cystathionine gamma-synthase: CVE23_21240.
- 2-Oxobutanoate <=> (S)-2-Aminobutanoate. (S)-2-Aminobutanoate + 2-Oxoglutarate <=> 2-Oxobutanoate + L-Glutamate (R10991, EC 2.6.1.42). Catalysed by branched-chain amino acid aminotransferase: CVE23_12365, CVE23_21115.
- (S)-2-Aminobutanoate => gamma-L-Glutamyl-L-2-aminobutyrate. ATP + L-Glutamate + (S)-2-Aminobutanoate <=> ADP + Orthophosphate + gamma-L-Glutamyl-L-2-aminobutyrate (R10993, EC 6.3.2.2). Catalysed by glutamate---cysteine ligase: CVE23_17040.
- O-Succinyl-L-homoserine => L-Homocysteine. O-Succinyl-L-homoserine + Hydrogen sulfide <=> L-Homocysteine + Succinate (R01288, EC 2.5.1.48). Catalysed by cystathionine gamma-synthase: CVE23_21240.
- L-Cysteine <=> Pyruvate. L-Cysteine + H2O <=> Hydrogen sulfide + Pyruvate + Ammonia (R00782, EC 4.4.1.1, 4.4.1.13, 4.4.1.28). Catalysed by cystathionine gamma-lyase: CVE23_12345; cysteine-S-conjugate beta-lyase: CVE23_01870; cysteine-S-conjugate beta-lyase: CVE23_04550, CVE23_16110; L-cysteine desulfidase: CVE23_06040.
- 3-Sulfino-L-alanine => 3-Sulfinylpyruvate. 3-Sulfino-L-alanine + 2-Oxoglutarate <=> 3-Sulfinylpyruvate + L-Glutamate (R02619, EC 2.6.1.1). Catalysed by aspartate aminotransferase: CVE23_08015; aspartate aminotransferase: CVE23_13655.
- Mercaptopyruvate => Pyruvate. Mercaptopyruvate + Thioredoxin <=> Hydrogen sulfide + Pyruvate + Thioredoxin disulfide (R03105, EC 2.8.1.2). Catalysed by thiosulfate/3-mercaptopyruvate sulfurtransferase: CVE23_16330.
- L-Cysteine <=> Mercaptopyruvate. L-Cysteine + 2-Oxoglutarate <=> Mercaptopyruvate + Glutamate (R00896, EC 2.6.1.1). Catalysed by aspartate aminotransferase: CVE23_08015; aspartate aminotransferase: CVE23_13655.
- L-Cysteate <=> 3-Sulfopyruvate. L-Cysteate + 2-Oxoglutarate <=> 3-Sulfopyruvate + L-Glutamate (R02433, EC 2.6.1.1). Catalysed by aspartate aminotransferase: CVE23_08015; aspartate aminotransferase: CVE23_13655.
- L-Cysteate => HSO3- + Pyruvate. L-Cysteate + H2O <=> Pyruvate + HSO3- + Ammonia (R07634, EC 4.4.1.25). Catalysed by L-cysteate sulfo-lyase: CVE23_08235.
- L-Cysteine <=> D-Cysteine (R00903, EC 5.1.1.10). Catalysed by amino-acid racemase: CVE23_06505.
- L-Cystine => Thiocysteine. L-Cystine + H2O <=> Pyruvate + Ammonia + Thiocysteine (R02408, EC 4.4.1.1, 4.4.1.13). Catalysed by cystathionine gamma-lyase: CVE23_12345; cysteine-S-conjugate beta-lyase: CVE23_01870; cysteine-S-conjugate beta-lyase: CVE23_04550, CVE23_16110.
- L-Serine => Dehydroalanine. L-Serine <=> Dehydroalanine + H2O (R00590, EC 4.3.1.17). Catalysed by L-serine dehydratase: CVE23_11845, CVE23_15550.
- O-Phospho-L-serine <=> 3-Phosphonooxypyruvate. O-Phospho-L-serine + 2-Oxoglutarate <=> 3-Phosphonooxypyruvate + L-Glutamate (R04173, EC 2.6.1.52). Catalysed by phosphoserine aminotransferase: CVE23_00110, CVE23_10065.
- 3-Phosphonooxypyruvate <=> 3-Phospho-D-glycerate. 3-Phospho-D-glycerate + NAD+ <=> 3-Phosphonooxypyruvate + NADH + H+ (R01513, EC 1.1.1.95). Catalysed by D-3-phosphoglycerate dehydrogenase / 2-oxoglutarate reductase: CVE23_05280, CVE23_19330.
- O-Phospho-L-serine => L-Cysteine. O-Phospho-L-serine + Hydrogen sulfide <=> L-Cysteine + Orthophosphate (R07274, EC 2.5.1.47). Catalysed by cysteine synthase: cysK, CVE23_06040.
- 1-Aminocyclopropane-1-carboxylate => 2-Oxobutanoate. 1-Aminocyclopropane-1-carboxylate + H2O <=> 2-Oxobutanoate + Ammonia (R00997, EC 3.5.99.7). Catalysed by 1-aminocyclopropane-1-carboxylate deaminase: CVE23_02370.
- O-Acetyl-L-serine => S-Sulfo-L-cysteine. O-Acetyl-L-serine + Thiosulfate <=> S-Sulfo-L-cysteine + Acetate (R03132, EC 2.5.1.144). Catalysed by S-sulfo-L-cysteine synthase (O-acetyl-L-serine-dependent): cysM (CVE23_04595).
- L-Methionine S-oxide => L-Methionine. L-Methionine + Thioredoxin disulfide + H2O <=> L-Methionine S-oxide + Thioredoxin (R02025, EC 1.8.4.14). Catalysed by L-methionine (R)-S-oxide reductase: CVE23_12620.
- (2R)-3-Sulfolactate <=> 3-Sulfopyruvate. (2R)-3-Sulfolactate + NAD+ <=> 3-Sulfopyruvate + NADH + H+ (R07136, EC 1.1.1.37). Catalysed by malate dehydrogenase: CVE23_03500.
- D-Cysteate + H2O <=> Pyruvate + HSO3- + Ammonia (R13759). Catalysed by L-cysteate sulfo-lyase: CVE23_08235.

## Compounds on the reference map, across all species
S-Adenosyl-L-methionine; S-Adenosyl-L-homocysteine; Pyruvate; L-Alanine; L-Aspartate; Glutathione; Sulfate; L-Serine; L-Methionine; Sulfite; L-Cysteine; 2-Oxobutanoate; L-Homocysteine; 5'-Methylthioadenosine; 3-Phospho-D-glycerate; L-Homoserine; Hydrogen sulfide; Methanethiol; L-Aspartate 4-semialdehyde; L-Cystine; L-Cysteate; 3-Sulfino-L-alanine; D-Cysteine; Mercaptopyruvate; O-Acetyl-L-serine; O-Phospho-L-serine; O-Acetyl-L-homoserine; O-Phospho-L-homoserine; O-Succinyl-L-homoserine; S-Adenosylmethioninamine; 4-Methylthio-2-oxobutanoic acid; 1-Aminocyclopropane-1-carboxylate; L-Homocystine; Thiocysteine; Dehydroalanine; L-Cystathionine; (S)-2-Aminobutanoate; L-Methionine S-oxide; 4-Phospho-L-aspartate; 5-Methylthio-D-ribose; N-Formylmethionine; 3-Phosphonooxypyruvate; S-Inosyl-L-homocysteine; S-Ribosyl-L-homocysteine; S-Methyl-5-thio-D-ribose 1-phosphate; S-Methyl-5-thio-D-ribulose 1-phosphate; Nicotianamine; Aminoacyl-L-methionine; S-Glutathionyl-L-cysteine; 3-Sulfinylpyruvate; 3-Sulfopyruvate; 3-Mercaptolactate; S-Sulfo-L-cysteine; Ethylene; 3-(Methylthio)propanoate; Sulfur dioxide; 1-Deoxy-D-xylulose 5-phosphate; HSO3-; (S)-3-Sulfolactate; (2R)-3-Sulfolactate; 1,2-Dihydroxy-5-(methylthio)pent-1-en-3-one; 2,3-Diketo-5-methylthiopentyl-1-phosphate; 2-Hydroxy-3-keto-5-methylthiopentenyl-1-phosphate; N-Acyl-L-homoserine lactone; 5'-S-Methyl-5'-thioinosine; gamma-L-Glutamyl-L-2-aminobutyrate; Ophthalmate; S-Methyl-1-thio-D-xylulose 5-phosphate

Name of this pathway: Cysteine and methionine metabolism - Dickeya fangzhongdai DSM 101947
KEGG pathway dfn00270
Class: Metabolism > Amino acid metabolism

Cysteine and methionine are sulfur-containing amino acids. Cysteine is synthesized from serine through different pathways in different organism groups. In bacteria and plants, cysteine is converted from serine (via acetylserine) by transfer of hydrogen sulfide. In animals, methionine-derived homocysteine is used as sulfur source and its condensation product with serine (cystathionine) is converted to cysteine. Cysteine is metabolized to pyruvate in multiple routes. Methionine is an essential amino acid, which animals cannot synthesize. In bacteria and plants, methionine is synthesized from aspartate. S-Adenosylmethionine (SAM), synthesized from methionine and ATP, is a methyl group donor in many important transfer reactions including DNA methylation for regulation of gene expression. SAM may also be used to regenerate methionine in the methionine salvage pathway.

## Modules complete in this genome
- Cysteine biosynthesis, serine => cysteine (M00021)
- Methionine salvage pathway (M00034)
- Cysteine biosynthesis, homocysteine + serine => cysteine (M00338)
- Methionine biosynthesis, aspartate => homoserine => methionine (M00017)

## Related pathways
- Glycolysis / Gluconeogenesis; Alanine, aspartate and glutamate metabolism; Glycine, serine and threonine metabolism; Valine, leucine and isoleucine biosynthesis; Taurine and hypotaurine metabolism; Glutathione metabolism; Pyruvate metabolism; Propanoate metabolism; Pantothenate and CoA biosynthesis; Terpenoid backbone biosynthesis; Sulfur metabolism
